A KEGG organism pathway
Organism: Bacillus carboniphilus (Prokaryotes > Bacteria > Bacilli > Bacillus)
The steps and any description are KEGG's general ones. This genome's genes are matched to them by orthology.

Reactions
  UDP-alpha-D-galactose <=> UDP-glucose. UDP-glucose <=> UDP-alpha-D-galactose (R00291, EC 5.1.3.2). Catalysed by UDP-glucose 4-epimerase: galE (LC087_11645), galE (LC087_13005).
  alpha-D-Glucose <=> alpha-D-Glucose 6-phosphate. ATP + alpha-D-Glucose <=> ADP + alpha-D-Glucose 6-phosphate (R01786, EC 2.7.1.2). Catalysed by glucokinase: LC087_07460.
  Sucrose => D-Glucose + D-Fructose. Sucrose + H2O <=> D-Fructose + D-Glucose (R00801, EC 3.2.1.10, 3.2.1.20, 3.2.1.26). Catalysed by oligo-1,6-glucosidase: LC087_00370; alpha-glucosidase: LC087_09805; beta-fructofuranosidase: LC087_17100.
  Raffinose => Melibiose. Raffinose + H2O <=> Melibiose + D-Fructose (R02410, EC 3.2.1.26). Catalysed by beta-fructofuranosidase: LC087_17100.
  Stachyose => D-Gal alpha 1->6D-Gal alpha 1->6D-Glucose. Stachyose + H2O <=> D-Gal alpha 1->6D-Gal alpha 1->6D-Glucose + D-Fructose (R03635, EC 3.2.1.26). Catalysed by beta-fructofuranosidase: LC087_17100.
  D-Glucose 1-phosphate <=> UDP-glucose. UTP + D-Glucose 1-phosphate <=> Diphosphate + UDP-glucose (R00289, EC 2.7.7.9). Catalysed by UTP--glucose-1-phosphate uridylyltransferase: galU (LC087_11855).

This pathway is Galactose metabolism - Bacillus carboniphilus.
KEGG pathway bcao00052
Class: Metabolism > Carbohydrate metabolism
